Molybdopterin biosynthesis in Trichophyton interdigitale MR816

Class: Cofactor biosynthesis. Proteins placed by automatic annotation (unreviewed entries).

Member: molybdopterin synthase (EC 2.8.1.12). Genes: cnxH (H109_07059, A0A059IZW4)
  2 [molybdopterin-synthase sulfur-carrier protein]-C-terminal-Gly-aminoethanethioate + cyclic pyranopterin phosphate + H2O = molybdopterin + 2 [molybdopterin-synthase sulfur-carrier protein]-C-terminal Gly-Gly + 2 H(+) [RHEA:26333]
Member: molybdopterin molybdotransferase (EC 2.10.1.1); molybdopterin adenylyltransferase (EC 2.7.7.75). Genes: H109_04575 (A0A059J6N4)
  adenylyl-molybdopterin + molybdate = Mo-molybdopterin + AMP + H(+) [RHEA:35047]
  molybdopterin + ATP + H(+) = adenylyl-molybdopterin + diphosphate [RHEA:31331]
Member: molybdopterin-synthase adenylyltransferase (EC 2.7.7.80); molybdopterin synthase sulfurtransferase (EC 2.8.1.11). Genes: uba4 (H109_01357, A0A059JGG5)
  [molybdopterin-synthase sulfur-carrier protein]-C-terminal Gly-Gly + ATP + H(+) = [molybdopterin-synthase sulfur-carrier protein]-C-terminal Gly-Gly-AMP + diphosphate [RHEA:43616]
  [molybdopterin-synthase sulfur-carrier protein]-C-terminal Gly-Gly-AMP + S-sulfanyl-L-cysteinyl-[cysteine desulfurase] + AH2 = [molybdopterin-synthase sulfur-carrier protein]-C-terminal-Gly-aminoethanethioate + L-cysteinyl-[cysteine desulfurase] + A + AMP + 2 H(+) [RHEA:48612]
Member: cyclic pyranopterin monophosphate synthase (EC 4.6.1.17); GTP 3',8-cyclase (EC 4.1.99.22). Genes: H109_00293 (A0A059JJ47)
  (8S)-3',8-cyclo-7,8-dihydroguanosine 5'-triphosphate = cyclic pyranopterin phosphate + diphosphate [RHEA:49580]
  GTP + AH2 + S-adenosyl-L-methionine = (8S)-3',8-cyclo-7,8-dihydroguanosine 5'-triphosphate + 5'-deoxyadenosine + L-methionine + A + H(+) [RHEA:49576]
Other members. Genes: cnxG (H109_01531, A0A059JGF3)
